Phosphatidylethanolamine biosynthesis in Virgibacillus chiguensis

Class: Phospholipid metabolism. Proteins placed by automatic annotation (unreviewed entries).

Other members. Genes: SAMN05421807_11224 (A0A1M5VBG4)
